Nutrient uptake > nitrogen assimilation > ammonium assimilation > glutamate synthase activities > Fd-dependent glutamate synthase (Fd-GOGAT)
Panicum hallii, MapMan bin assignment (PLAZA 5.0)

Identifier: 25.1.4.2.1
Parent bin: Nutrient uptake > nitrogen assimilation > ammonium assimilation > glutamate synthase activities

Genes assigned to this bin (1):
- Pahal.2G475300
